Pyruvate fermentation to lactate in Peribacillus muralis

Class: Fermentation. Proteins placed by automatic annotation (unreviewed entries).

Sub-pathway: (S)-lactate from pyruvate
Step 1 of 1: L-lactate dehydrogenase (EC 1.1.1.27). Genes: ldh (ABE28_017530, A0A1B3XSH8)
  (S)-lactate + NAD(+) = pyruvate + NADH + H(+) [RHEA:23444]
